Organism: Albidovulum aquaemixtae. Proteins placed by automatic annotation (unreviewed entries).

Sub-pathway: acetyl-CoA from acetate
Step 1 of 2: acetate kinase (EC 2.7.2.1). Genes: ackA (DEA8626_01545, A0A2R8B5X5)
  acetate + ATP = acetyl phosphate + ADP [RHEA:11352]

Pathway: acetyl-CoA biosynthesis (metabolic intermediate biosynthesis) in Albidovulum aquaemixtae.
